# beta-Lactam resistance - Variovorax sp. PMC12
KEGG pathway vam01501
Organism: Variovorax sp. PMC12 (Prokaryotes > Bacteria > Betaproteobacteria > Variovorax)
Projected from a reference pathway through KEGG orthologs, so not all of it need apply to this organism.
Class: Human Diseases > Drug resistance: antimicrobial

## Interactions and regulation (reference wiring, genes placed by orthology)
  C4F17_11700 [oxa] inhibits beta-Lactam antibiotics.
  beta-Lactam antibiotics inhibits C4F17_13385 [mrcA]/C4F17_18945 [mrcA]/C4F17_18975 [mrcA], mrdA, C4F17_07735 [ftsI]/C4F17_14605 [ftsI] and the complex of C4F17_06055 [acrB] group (C4F17_06055 [acrB], C4F17_07495 [acrB], C4F17_11630 [acrB], C4F17_21800 [acrB], C4F17_24525 [acrB], C4F17_27500 [acrB], C4F17_31815 [acrB], C4F17_31850 [acrB], C4F17_28325 [adeB]) + C4F17_06050 [acrA] group (C4F17_06050 [acrA], C4F17_07490 [acrA], C4F17_11625 [acrA], C4F17_21805 [acrA], C4F17_24530 [acrA], C4F17_27495 [acrA], C4F17_31810 [acrA], C4F17_31845 [acrA], C4F17_28330 [adeA]) + C4F17_03680 [tolC] group (C4F17_03680 [tolC], C4F17_10055 [tolC], C4F17_04350 [oprM], C4F17_08780 [oprM], C4F17_09390 [oprM], C4F17_11635 [oprM], C4F17_21795 [oprM], C4F17_26040 [oprM], C4F17_28320 [oprM], C4F17_31820 [oprM], C4F17_31930 [oprM]).
  beta-Lactam antibiotics indirectly activates C4F17_17485 [ampG].
  C4F17_17485 [ampG] indirectly activates C4F17_11380 [nagZ]/C4F17_18950 [nagZ].
  C4F17_08285 [penP] inhibits beta-Lactam antibiotics.
  C4F17_20715 [bla2] inhibits beta-Lactam antibiotics.

## Genes
  C4F17_17485: AmpG family muropeptide MFS transporter [K08218]
  C4F17_11380: beta-N-acetylhexosaminidase [K01207; EC 3.2.1.52]
  C4F17_18950: beta-hexosaminidase [K01207; EC 3.2.1.52]
  C4F17_08285: class A beta-lactamase [K17836; EC 3.5.2.6]
  C4F17_06050: efflux transporter periplasmic adaptor subunit [K03585]
  C4F17_07490: efflux transporter periplasmic adaptor subunit [K03585]
  C4F17_11625: efflux transporter periplasmic adaptor subunit [K03585]
  C4F17_21805: efflux RND transporter periplasmic adaptor subunit [K03585]
  C4F17_24530: efflux transporter periplasmic adaptor subunit [K03585]
  C4F17_27495: efflux transporter periplasmic adaptor subunit [K03585]
  C4F17_31810: efflux transporter periplasmic adaptor subunit [K03585]
  C4F17_31845: efflux RND transporter periplasmic adaptor subunit [K03585]
  C4F17_06055: multidrug efflux protein [K18138]
  C4F17_07495: RND transporter [K18138]
  C4F17_11630: hydrophobe/amphiphile efflux-1 family RND transporter [K18138]
  C4F17_21800: hydrophobe/amphiphile efflux-1 family RND transporter [K18138]
  C4F17_24525: hydrophobe/amphiphile efflux-1 family RND transporter [K18138]
  C4F17_27500: RND transporter [K18138]
  C4F17_31815: hydrophobe/amphiphile efflux-1 family RND transporter [K18138]
  C4F17_31850: RND transporter [K18138]
  C4F17_04350: RND transporter [K18139]
  C4F17_08780: RND transporter [K18139]
  C4F17_09390: RND transporter [K18139]
  C4F17_11635: transporter [K18139]
  C4F17_21795: multidrug transporter [K18139]
  C4F17_26040: RND transporter [K18139]
  C4F17_28320: RND transporter [K18139]
  C4F17_31820: multidrug transporter [K18139]
  C4F17_31930: RND transporter [K18139]
  C4F17_28330: efflux transporter periplasmic adaptor subunit [K18145]
  C4F17_28325: multidrug efflux RND transporter permease subunit [K18146]
  C4F17_03680: transporter [K12340]
  C4F17_10055: channel protein TolC [K12340]
  C4F17_13385: penicillin-binding protein [K05366; EC 2.4.99.28, 3.4.16.4]
  C4F17_18945: penicillin-binding protein [K05366; EC 2.4.99.28, 3.4.16.4]
  C4F17_18975: glycosyl transferase [K05366; EC 2.4.99.28, 3.4.16.4]
  mrdA (C4F17_17340): penicillin-binding protein 2 [K05515; EC 3.4.16.4]
  mrdA (C4F17_29410): penicillin-binding protein 2 [K05515; EC 3.4.16.4]
  C4F17_07735: cell division protein [K03587; EC 3.4.16.4]
  C4F17_14605: penicillin-binding protein 2 [K03587; EC 3.4.16.4]
  C4F17_20715: MBL fold metallo-hydrolase [K17837; EC 3.5.2.6]
  C4F17_11700: class D beta-lactamase [K17838; EC 3.5.2.6]
